Organism: Roseovarius atlanticus. Proteins placed by automatic annotation (unreviewed entries).

Sub-pathway: dimethylallyl diphosphate from (2E)-4-hydroxy-3-methylbutenyl diphosphate
Step 1 of 1: 4-hydroxy-3-methylbut-2-enyl diphosphate reductase (EC 1.17.7.4). Genes: ispH (XM53_05635, A0A0T5NYS8)
  dimethylallyl diphosphate + 2 oxidized [2Fe-2S]-[ferredoxin] + H2O = (2E)-4-hydroxy-3-methylbut-2-enyl diphosphate + 2 reduced [2Fe-2S]-[ferredoxin] + 2 H(+) [RHEA:24825]
  isopentenyl diphosphate + 2 oxidized [2Fe-2S]-[ferredoxin] + H2O = (2E)-4-hydroxy-3-methylbut-2-enyl diphosphate + 2 reduced [2Fe-2S]-[ferredoxin] + 2 H(+) [RHEA:24488]

Sub-pathway: dimethylallyl diphosphate from isopentenyl diphosphate
Step 1 of 1: isopentenyl-diphosphate Delta-isomerase (EC 5.3.3.2). Genes: idi (XM53_14615, A0A0T5NSB2)
  isopentenyl diphosphate = dimethylallyl diphosphate [RHEA:23284]

Pathway: dimethylallyl diphosphate biosynthesis (isoprenoid biosynthesis) in Roseovarius atlanticus.
